jasmonic acid biosynthesis

Organism: Phaseolus vulgaris
Source: CommonbeanCyc enzyme list, placed on PMN pathways by enzyme name (computationally predicted pathway/genome database)

Identifier: PWY-735
Synonyms: jasmonate biosynthesis
Pathway class: Jasmonate Biosynthesis; Fatty Acid Derivative Biosynthesis
Evidence in the reference record: computational

Summary (from the reference record of this pathway):
Jasmonic acid (JA), its cyclic precursors and derivatives are collectively referred to as jasmonates (JAs). Jasmonates are important intracellular regulators mediating diverse developmental processes, such as seed germination, flower and fruit development, leaf abscission, and senescence [PMID 11607536]. In addition, jasmonates induce plant defense responses against a group of pathogens [PMID 10066616] and mechanical or herbivorous insect-driven wounding [PMID 1594598]. JA biosynthesis starts with the conversion of linolenate to 12-oxo-phytodienoate (OPDA) in the chloroplast, by sequential actions of lipoxygenase (LOX), allene oxide synthase (AOS) and allene oxide cyclase (AOC). OPDA once formed in the chloroplast needs to be transported into the peroxisome where it is reduced by OPDA reductase to give rise to 3-oxo-2(cis-2'-pentenyl)-cyclopentane-1-octanoate (OPC8). OPC8, in its CoA form, is converted to JA by shortening six carbons from the octanoate side chain via three cycles of beta oxidation. The final steps of JA synthesis is catalyzed by three core enzymes of the beta-oxidation cycle, acyl-CoA oxidase (ACX), multifunctional protein containing 2-trans-enoyl-CoA hydratase and 3-hydroxyacyl-CoA dehydrogenase activities, and 3-ketoacyl-CoA thiolase (KAT). JA biosynthesis is regulated at the transcriptional level. Strong correlation of gene expression of the Arabidopsis OPR3 (At2g06050) with 13-LOX (At1g72520, At1g17420), AOC (At3g25780), AOS (At5g42650) and OPCL1 (At1g20510) was reported in [PMID 16963437].

Steps:
1. dioxygen + α-linolenate => 13(S)-HPOTE (EC 1.13.11.12; RXN-1321)
   enzyme: linolenate 13S-lipoxygenase, encoded by Phvul.011G056500, Phvul.010G107900, Phvul.006G185300, Phvul.006G017100, Phvul.002G228700, Phvul.010G032300, Phvul.002G175500, Phvul.009G262900, Phvul.010G128800, Phvul.006G016900
2. 13(S)-HPOTE => H2O + (9Z,13S,15Z)-12,13-epoxyoctadeca-9,11,15-trienoate (EC 4.2.1.92; RXN1F-19)
   enzyme: allene oxide synthase, encoded by Phvul.002G254900, Phvul.003G010700, Phvul.011G049600, Phvul.007G055700, Phvul.001G251400, Phvul.001G017800, Phvul.009G061325
3. (9Z,13S,15Z)-12,13-epoxyoctadeca-9,11,15-trienoate => 12-oxo-cis-10,15-phytodienoate (EC 5.3.99.6; ALLENE-OXIDE-CYCLASE-RXN)
   enzyme: allene oxide cyclase, encoded by Phvul.003G010700, Phvul.011G049600, Phvul.004G072000, Phvul.003G111500, Phvul.008G020200
4. H+ + NADPH + 12-oxo-cis-10,15-phytodienoate => NADP+ + 3-oxo-2-(cis-2'-pentenyl)-cyclopentane-1-octanoate (EC 1.3.1.42; 12-OXOPHYTODIENOATE-REDUCTASE-RXN)
   enzyme: 12-oxophytodienoate reductase, encoded by Phvul.002G043100, Phvul.002G043000, Phvul.002G042900, Phvul.001G096300, Phvul.003G131500, Phvul.009G012100, Phvul.001G000800, Phvul.003G264000, Phvul.003G131600, Phvul.011G189200, Phvul.011G189300
5. 3-oxo-2-(cis-2'-pentenyl)-cyclopentane-1-octanoate + coenzyme A + ATP => 3-oxo-2-(cis-2'-pentenyl)-cyclopentane-1-octanoyl-CoA + AMP + diphosphate (EC 6.2.1; RXN-10695)
   enzyme: 3-oxo-2-(2'-[Z]-pentenyl)cyclopentane-1-octanoate CoA ligase, encoded by Phvul.011G084300, Phvul.005G131400, Phvul.007G140700, Phvul.002G132900, Phvul.001G001300, Phvul.004G055800, Phvul.009G167800, Phvul.009G167700, Phvul.003G133600
6. 3-oxo-2-(cis-2'-pentenyl)-cyclopentane-1-octanoyl-CoA + dioxygen => 3-oxo-2-(cis-2'-pentenyl)-cyclopentane-1-(E-octa-2-enoyl)-CoA + hydrogen peroxide (EC 1.3.3.6; RXN-10696)
   enzyme: fatty-acyl coenzyme A oxidase, encoded by Phvul.006G061950, Phvul.002G056700, Phvul.003G222800, Phvul.004G026801, Phvul.009G116400
7. 3-oxo-2-(cis-2'-pentenyl)-cyclopentane-1-(E-octa-2-enoyl)-CoA + H2O => 3-oxo-2-(cis-2'-pentenyl)-cyclopentane-1-(3R-hydroxyoctanoyl)-CoA (EC 4.2.1.17; RXN-10697)
   no enzyme is linked to this step in the database
8. NAD+ + 3-oxo-2-(cis-2'-pentenyl)-cyclopentane-1-(3R-hydroxyoctanoyl)-CoA => NADH + H+ + 3-oxo-2-(cis-2'-pentenyl)-cyclopentane-1-(3-oxooctanoyl)-CoA (EC 1.1.1.35; RXN-10698)
   no enzyme is linked to this step in the database
9. 3-oxo-2-(cis-2'-pentenyl)-cyclopentane-1-(3-oxooctanoyl)-CoA + coenzyme A => 3-oxo-2-(cis-2'-pentenyl)-cyclopentane-1-hexanoyl-CoA + acetyl-CoA (EC 2.3.1.16; RXN-10699)
   no enzyme is linked to this step in the database
10. 3-oxo-2-(cis-2'-pentenyl)-cyclopentane-1-hexanoyl-CoA + dioxygen => 3-oxo-2-(cis-2'-pentenyl)-cyclopentane-1-(E-hexa-2-enoyl)-CoA + hydrogen peroxide (EC 1.3.3.6; RXN-10706)
   enzyme: fatty-acyl coenzyme A oxidase, encoded by Phvul.006G061950, Phvul.002G056700, Phvul.003G222800, Phvul.004G026801, Phvul.009G116400
11. 3-oxo-2-(cis-2'-pentenyl)-cyclopentane-1-(E-hexa-2-enoyl)-CoA + H2O => 3-oxo-2-(cis-2'-pentenyl)-cyclopentane-1-(3R-hydroxyhexanoyl)-CoA (EC 4.2.1.17; RXN-10704)
   no enzyme is linked to this step in the database
12. NAD+ + 3-oxo-2-(cis-2'-pentenyl)-cyclopentane-1-(3R-hydroxyhexanoyl)-CoA => NADH + H+ + 3-oxo-2-(cis-2'-pentenyl)-cyclopentane-1-(3-oxohexanoyl)-CoA (EC 1.1.1.35; RXN-10702)
   no enzyme is linked to this step in the database
13. 3-oxo-2-(cis-2'-pentenyl)-cyclopentane-1-(3-oxohexanoyl)-CoA + coenzyme A => 3-oxo-2-(cis-2'-pentenyl)-cyclopentane-1-butanoyl-CoA + acetyl-CoA (EC 2.3.1.16; RXN-10700)
   no enzyme is linked to this step in the database
14. 3-oxo-2-(cis-2'-pentenyl)-cyclopentane-1-butanoyl-CoA + dioxygen => 3-oxo-2-(cis-2'-pentenyl)-cyclopentane-1-(E-buta-2-enoyl)-CoA + hydrogen peroxide (EC 1.3.3.6; RXN-10707)
   no enzyme is linked to this step in the database
15. 3-oxo-2-(cis-2'-pentenyl)-cyclopentane-1-(E-buta-2-enoyl)-CoA + H2O => 3-oxo-2-(cis-2'-pentenyl)-cyclopentane-1-(3R-hydroxybutanoyl)-CoA (EC 4.2.1.17; RXN-10705)
   no enzyme is linked to this step in the database
16. NAD+ + 3-oxo-2-(cis-2'-pentenyl)-cyclopentane-1-(3R-hydroxybutanoyl)-CoA => NADH + H+ + 3-oxo-2-(cis-2'-pentenyl)-cyclopentane-1-(3-oxobutanoyl)-CoA (EC 1.1.1.35; RXN-10703)
   no enzyme is linked to this step in the database
17. 3-oxo-2-(cis-2'-pentenyl)-cyclopentane-1-(3-oxobutanoyl)-CoA + coenzyme A => (+)-7-epi-jasmonoyl-CoA + acetyl-CoA (EC 2.3.1.16; RXN-10701)
   no enzyme is linked to this step in the database
18. (+)-7-epi-jasmonoyl-CoA + H2O => H+ + (+)-7-epi-jasmonate + coenzyme A (EC 3.1.2.20; RXN-10708)
   no enzyme is linked to this step in the database
19. (+)-7-epi-jasmonate <=> (-)-jasmonate (RXN-745; spontaneous)

Genes (45): Phvul.011G056500, Phvul.010G107900, Phvul.006G185300, Phvul.006G017100, Phvul.002G228700, Phvul.010G032300, Phvul.002G175500, Phvul.009G262900, Phvul.010G128800, Phvul.006G016900, Phvul.002G254900, Phvul.003G010700, Phvul.011G049600, Phvul.007G055700, Phvul.001G251400, Phvul.001G017800, Phvul.009G061325, Phvul.004G072000, Phvul.003G111500, Phvul.008G020200, Phvul.002G043100, Phvul.002G043000, Phvul.002G042900, Phvul.001G096300, Phvul.003G131500, Phvul.009G012100, Phvul.001G000800, Phvul.003G264000, Phvul.003G131600, Phvul.011G189200, Phvul.011G189300, Phvul.011G084300, Phvul.005G131400, Phvul.007G140700, Phvul.002G132900, Phvul.001G001300, Phvul.004G055800, Phvul.009G167800, Phvul.009G167700, Phvul.003G133600, Phvul.006G061950, Phvul.002G056700, Phvul.003G222800, Phvul.004G026801, Phvul.009G116400
